Serine biosynthesis in Tellurirhabdus rosea U15T

Genome GCF_026278345.1 (Bacteroidota); 4 of 4 orthologous groups present.

- SerA, Phosphoglycerate dehydrogenase (COG0111; EC 1.1.1.95): ORG26_RS07430 (WP_266368104.1, 310 aa), ORG26_RS17235 (WP_266363938.1, 634 aa), ORG26_RS20070 (WP_266364975.1, 313 aa)
- SerC, Phosphoserine aminotransferase (COG1932; EC 2.6.1.52): ORG26_RS17240 (WP_266363940.1, 359 aa)
- SerB, Phosphoserine phosphatase (COG0560; EC 3.1.3.3): ORG26_RS17235 (WP_266363938.1, 634 aa)
- GlyA, Glycine/serine hydroxymethyltransferase (COG0112; EC 2.1.2.1): ORG26_RS13100 (WP_266362422.1, 430 aa)
